A KEGG organism pathway
Organism: Aeromonas jandaei (Prokaryotes > Bacteria > other Gammaproteobacteria > Aeromonas)
Projected from a reference pathway through KEGG orthologs, so not all of it need apply to this organism.
Only part of this genome's gene assignments is listed here.

Reaction sequence 1
(1) L-Glutamate => N-Acetyl-L-glutamate. Acetyl-CoA + L-Glutamate <=> CoA + N-Acetyl-L-glutamate (R00259, EC 2.3.1.1). Catalysed by amino-acid N-acetyltransferase: argA (I6H43_01905).
(2) N-Acetyl-L-glutamate => N-Acetyl-L-glutamate 5-phosphate. ATP + N-Acetyl-L-glutamate <=> ADP + N-Acetyl-L-glutamate 5-phosphate (R02649, EC 2.7.2.8). Catalysed by acetylglutamate kinase: argB (I6H43_12935).
(3) N-Acetyl-L-glutamate 5-phosphate => N-Acetyl-L-glutamate 5-semialdehyde. N-Acetyl-L-glutamate 5-semialdehyde + Orthophosphate + NADP+ <=> N-Acetyl-L-glutamate 5-phosphate + NADPH + H+ (R03443, EC 1.2.1.38). Catalysed by N-acetyl-gamma-glutamyl-phosphate reductase: argC (I6H43_12940).
(4) N-Acetyl-L-glutamate 5-semialdehyde => N-Acetylornithine. N-Acetylornithine + 2-Oxoglutarate <=> N-Acetyl-L-glutamate 5-semialdehyde + L-Glutamate (R02283, EC 2.6.1.11). Catalysed by acetylornithine/N-succinyldiaminopimelate aminotransferase: I6H43_16180.
(5) N-Acetylornithine => L-Ornithine. N-Acetylornithine + H2O <=> Acetate + L-Ornithine (R00669, EC 3.5.1.16). Catalysed by acetylornithine deacetylase: argE (I6H43_12945).

Reaction sequence 2
(1) Carbamoyl phosphate + L-Ornithine => L-Citrulline. Carbamoyl phosphate + L-Ornithine <=> Orthophosphate + L-Citrulline (R01398, EC 2.1.3.3). Catalysed by ornithine carbamoyltransferase: argF (I6H43_09660), I6H43_12930.
(2) L-Citrulline + L-Aspartate => N-(L-Arginino)succinate. ATP + L-Citrulline + L-Aspartate <=> AMP + Diphosphate + N-(L-Arginino)succinate (R01954, EC 6.3.4.5). Catalysed by argininosuccinate synthase: I6H43_12925.
(3) N-(L-Arginino)succinate => L-Arginine + Fumarate. N-(L-Arginino)succinate <=> Fumarate + L-Arginine (R01086, EC 4.3.2.1). Catalysed by argininosuccinate lyase: argH (I6H43_12920).

Reaction sequence 3 (genes listed for only part of it)
(1) Ammonia => L-Glutamine. ATP + L-Glutamate + Ammonia <=> ADP + Orthophosphate + L-Glutamine (R00253, EC 6.3.1.2). Catalysed by glutamine synthetase: glnA (I6H43_09790), I6H43_11380.
(2) L-Glutamine => Carbamoyl phosphate. 2 ATP + L-Glutamine + HCO3- + H2O <=> 2 ADP + Orthophosphate + L-Glutamate + Carbamoyl phosphate (R00575, EC 6.3.5.5). Catalysed by carbamoyl-phosphate synthase large subunit: I6H43_02430, carB (I6H43_18800); carbamoyl-phosphate synthase small subunit: carA (I6H43_18795).
(3) Carbamoyl phosphate => L-Citrulline. Reaction R01398 (argF, I6H43_12930), as in step 1 of reaction sequence 2.
(4) L-Citrulline => N-(L-Arginino)succinate. Reaction R01954 (I6H43_12925), as in step 2 of reaction sequence 2.
(5) N-(L-Arginino)succinate => L-Arginine. Reaction R01086 (argH), as in step 3 of reaction sequence 2.
(6) L-Arginine => CO2 + Ammonia. Reaction R13308.

Further reactions
- N-Acetyl-L-citrulline => L-Citrulline. N-Acetyl-L-citrulline + H2O <=> Acetate + L-Citrulline (R09107, EC 3.5.1.16). Catalysed by acetylornithine deacetylase: argE.
- L-Glutamate <=> Ammonia. L-Glutamate + NAD+ + H2O <=> 2-Oxoglutarate + Ammonia + NADH + H+ (R00243, EC 1.4.1.2). Catalysed by glutamate dehydrogenase: I6H43_00340.
- Ammonia <=> Carbamoyl phosphate. ATP + Ammonia + HCO3- <=> ADP + Carbamoyl phosphate + H2O (R00150, EC 2.7.2.2). Catalysed by carbamate kinase: arcC (I6H43_09665), arcC (I6H43_21065).
- L-Arginine <=> L-Citrulline. L-Arginine + H2O <=> L-Citrulline + Ammonia (R00552, EC 3.5.3.6). Catalysed by arginine deiminase: arcA (I6H43_09670).
- L-Glutamine => Ammonia. L-Glutamine + H2O <=> L-Glutamate + Ammonia (R00256, EC 3.5.1.2, 6.3.5.5). Catalysed by glutaminase: glsB (I6H43_15595); carbamoyl-phosphate synthase large subunit: I6H43_02430, carB; carbamoyl-phosphate synthase small subunit: carA.
- 2-Oxoglutarate => L-Glutamate. L-Alanine + 2-Oxoglutarate <=> Pyruvate + L-Glutamate (R00258, EC 2.6.1.2). Catalysed by alanine-synthesizing transaminase: I6H43_18160.
- 2-Oxoglutarate => L-Glutamate. L-Aspartate + 2-Oxoglutarate <=> Oxaloacetate + L-Glutamate (R00355, EC 2.6.1.1). Catalysed by aspartate aminotransferase: I6H43_19060.

This pathway is Arginine biosynthesis - Aeromonas jandaei.
KEGG pathway ajd00220
Class: Metabolism > Amino acid metabolism

Modules complete in this genome
- Ornithine biosynthesis, glutamate => ornithine (M00028)
- Arginine biosynthesis, ornithine => arginine (M00844)
